Pathway: Glycerophospholipid metabolism - Cinclus cinclus (white-throated dipper)
KEGG pathway ccic00564
Organism: Cinclus cinclus (white-throated dipper) (Eukaryotes > Animals > Birds > Passeriformes)
Genes are placed on KEGG's reference pathway by orthology. The organism may not use every step.
Only part of this genome's gene assignments is listed here.
Class: Metabolism > Lipid metabolism

## Phosphatidylcholine (PC) biosynthesis, choline => PC (module M00090, complete in this genome)
1. Choline => Choline phosphate. ATP + Choline <=> ADP + Choline phosphate (R01021, EC 2.7.1.32). Catalysed by choline/ethanolamine kinase: CHKB (134043319), CHKA (134044977).
2. Choline phosphate => CDP-choline. CTP + Choline phosphate <=> Diphosphate + CDP-choline (R01890, EC 2.7.7.15). Catalysed by choline-phosphate cytidylyltransferase: PCYT1A (134047590), PCYT1B (134058080).
3. CDP-choline => Phosphatidylcholine. CDP-choline + 1,2-Diacyl-sn-glycerol <=> CMP + Phosphatidylcholine (R01321, EC 2.7.8.2). Catalysed by diacylglycerol cholinephosphotransferase: CHPT1 (134043142); choline/ethanolamine phosphotransferase: CEPT1 (134054009).

## Phosphatidylcholine (PC) biosynthesis, PE => PC (module M00091, complete in this genome)
1. Phosphatidylethanolamine => Phosphatidyl-N-methylethanolamine. S-Adenosyl-L-methionine + Phosphatidylethanolamine <=> S-Adenosyl-L-homocysteine + Phosphatidyl-N-methylethanolamine (R02056, EC 2.1.1.17). Catalysed by phosphatidylethanolamine/phosphatidyl-N-methylethanolamine N-methyltransferase: PEMT (134050600).
2. Phosphatidyl-N-methylethanolamine => Phosphatidyl-N-dimethylethanolamine. S-Adenosyl-L-methionine + Phosphatidyl-N-methylethanolamine <=> S-Adenosyl-L-homocysteine + Phosphatidyl-N-dimethylethanolamine (R03424, EC 2.1.1.71). Catalysed by phosphatidylethanolamine/phosphatidyl-N-methylethanolamine N-methyltransferase: PEMT.
3. Phosphatidyl-N-dimethylethanolamine => Phosphatidylcholine. S-Adenosyl-L-methionine + Phosphatidyl-N-dimethylethanolamine <=> S-Adenosyl-L-homocysteine + Phosphatidylcholine (R01320, EC 2.1.1.71). Catalysed by phosphatidylethanolamine/phosphatidyl-N-methylethanolamine N-methyltransferase: PEMT.

## Phosphatidylethanolamine (PE) biosynthesis, ethanolamine => PE (module M00092, complete in this genome)
1. Ethanolamine => Ethanolamine phosphate. ATP + Ethanolamine <=> ADP + Ethanolamine phosphate (R01468, EC 2.7.1.82). Catalysed by ethanolamine kinase: ETNK1 (134042932), ETNK2 (134054038); choline/ethanolamine kinase: CHKB, CHKA.
2. Ethanolamine phosphate => CDP-ethanolamine. CTP + Ethanolamine phosphate <=> Diphosphate + CDP-ethanolamine (R02038, EC 2.7.7.14). Catalysed by ethanolamine-phosphate cytidylyltransferase: PCYT2 (134052160).
3. CDP-ethanolamine => Phosphatidylethanolamine. CDP-ethanolamine + 1,2-Diacyl-sn-glycerol <=> CMP + Phosphatidylethanolamine (R02057, EC 2.7.8.1). Catalysed by ethanolaminephosphotransferase: SELENOI (134042357), 134049246; choline/ethanolamine phosphotransferase: CEPT1.

## Phosphatidylethanolamine (PE) biosynthesis, PA => PS => PE (module M00093, partly present)
1. Phosphatidate => CDP-diacylglycerol. CTP + Phosphatidate <=> Diphosphate + CDP-diacylglycerol (R01799, EC 2.7.7.41). Catalysed by phosphatidate cytidylyltransferase: CDS1 (134044606), CDS2 (134054727).
2. CDP-diacylglycerol => Phosphatidylserine. Reaction R01800.
3. Phosphatidylserine => Phosphatidylethanolamine. Phosphatidylserine <=> Phosphatidylethanolamine + CO2 (R02055, EC 4.1.1.65). Catalysed by phosphatidylserine decarboxylase: PISD (134051150).

## Further reactions
Choline => Acetylcholine. Acetyl-CoA + Choline <=> CoA + Acetylcholine (R01023, EC 2.3.1.6). Catalysed by choline O-acetyltransferase: CHAT (134046440).
Acetylcholine => Choline. Acetylcholine + H2O <=> Choline + Acetate (R01026, EC 3.1.1.7). Catalysed by acetylcholinesterase: 134055723.
Choline phosphate => Choline. Choline phosphate + H2O <=> Choline + Orthophosphate (R06871, EC 3.1.3.75). Catalysed by phosphoethanolamine/phosphocholine phosphatase: PHOSPHO1 (134053360).
Phosphatidylcholine => Phosphatidate. Phosphatidylcholine + H2O <=> Phosphatidate + Choline (R01310, EC 3.1.4.4). Catalysed by phospholipase D1/2: PLD1 (134047605); phospholipase D3/4: PLD4 (134045160), PLD3 (134056003).
Phosphatidate => 1,2-Diacyl-sn-glycerol. Phosphatidate + H2O <=> 1,2-Diacyl-sn-glycerol + Orthophosphate (R02239, EC 3.1.3.4). Catalysed by phospholipid phosphatase: PLPP3 (134046590), PLPP2 (134054376), PLPP1 (134056996); phosphatidate phosphatase LPIN: LPIN2 (134041449), LPIN1 (134041616), 134051217; diacylglycerol diphosphate phosphatase / phosphatidate phosphatase: PLPP4 (134046278), PLPP5 (134054770).
1,2-Diacyl-sn-glycerol => Phosphatidate. ATP + 1,2-Diacyl-sn-glycerol <=> ADP + Phosphatidate (R02240, EC 2.7.1.107). Catalysed by diacylglycerol kinase (ATP): DGKI (134043743), DGKZ (134045854), 134047566, DGKD (134047967), 134050167, DGKE (134052233), DGKB (134053228), DGKQ (134056927), DGKH (134057774).
Phosphatidylcholine => 1-Acyl-sn-glycero-3-phosphocholine. Phosphatidylcholine + H2O <=> 1-Acyl-sn-glycero-3-phosphocholine + Fatty acid (R01315, EC 3.1.1.4). Catalysed by secretory phospholipase A2: PLA2G12A (134044526), PLA2G12B (134046295), PLA2G10 (134050698), PLA2G3 (134050876), PLA2G1B (134051059), 134052767, 134052986, 134056077; phospholipase B1, membrane-associated: PLB1 (134042130); cytosolic phospholipase A2: PLA2G4F (134044889), 134044908, 134045511, 134045512, 134045545, 134045792, PLA2G4A (134046811); calcium-independent phospholipase A2: PLA2G6 (134043614).
1-Acyl-sn-glycero-3-phosphocholine => Phosphatidylcholine. Acyl-CoA + 1-Acyl-sn-glycero-3-phosphocholine <=> CoA + Phosphatidylcholine (R01318, EC 2.3.1.23). Catalysed by lysophosphatidylcholine acyltransferase / lyso-PAF acetyltransferase: LPCAT2 (134048250), LPCAT1 (134048480); lysophospholipid acyltransferase 5: LPCAT3 (134058290).
Phosphatidylcholine => 1-Acyl-sn-glycero-3-phosphocholine. Phosphatidylcholine + Sterol <=> 1-Acyl-sn-glycero-3-phosphocholine + Steryl ester (R02114, EC 2.3.1.43). Catalysed by lecithin-cholesterol acyltransferase: LCAT (134048426).
1-Acyl-sn-glycero-3-phosphocholine => sn-Glycero-3-phosphocholine. 1-Acyl-sn-glycero-3-phosphocholine + H2O <=> sn-Glycero-3-phosphocholine + Fatty acid (R02746, EC 3.1.1.5). Catalysed by lysophospholipase III: PLA2G15 (134048263); phospholipase B1, membrane-associated: PLB1; lysophospholipid hydrolase: PNPLA7 (134051604), PNPLA6 (134055449).
sn-Glycero-3-phosphocholine => sn-Glycerol 3-phosphate + Choline. sn-Glycero-3-phosphocholine + H2O <=> Choline + sn-Glycerol 3-phosphate (R01030, EC 3.1.4.2). Catalysed by glycerophosphocholine phosphodiesterase GPCPD1: GPCPD1 (134042784); glycerophosphocholine phosphodiesterase: GDPD5 (134058183).
sn-Glycerol 3-phosphate <=> Glycerone phosphate. sn-Glycerol 3-phosphate + NAD+ <=> Glycerone phosphate + NADH + H+ (R00842, EC 1.1.1.8). Catalysed by glycerol-3-phosphate dehydrogenase (NAD+): GPD1L (134046235), 134047282, GPD1 (134055039).
Glycerone phosphate => Acylglycerone phosphate. Acyl-CoA + Glycerone phosphate <=> CoA + Acylglycerone phosphate (R01013, EC 2.3.1.42). Catalysed by glyceronephosphate O-acyltransferase: GNPAT (134042595).
1-Acyl-sn-glycerol 3-phosphate => Phosphatidate. Phosphatidate + CoA <=> 1-Acyl-sn-glycerol 3-phosphate + Acyl-CoA (R02241, EC 2.3.1.51). Catalysed by lysophosphatidate acyltransferase: AGPAT2 (134051684), 134053188, 134055816; lysocardiolipin and lysophospholipid acyltransferase: LCLAT1 (134042210); lysophospholipid acyltransferase 1/2: MBOAT2 (134041635), MBOAT1 (134047496); lysophosphatidic acid acyltransferase / lysophosphatidylinositol acyltransferase: AGPAT4 (134042083), AGPAT3 (134058107); lysophosphatidiate acyltransferase: AGPAT5 (134041656).
sn-Glycerol 3-phosphate <=> Glycerone phosphate. sn-Glycerol 3-phosphate + FAD <=> Glycerone phosphate + FADH2 (R00848, EC 1.1.5.3). Catalysed by glycerol-3-phosphate dehydrogenase: GPD2 (134047177).
sn-Glycerol 3-phosphate => 1-Acyl-sn-glycerol 3-phosphate. sn-Glycerol 3-phosphate + Acyl-CoA <=> 1-Acyl-sn-glycerol 3-phosphate + CoA (R00851, EC 2.3.1.15). Catalysed by glycerol-3-phosphate O-acyltransferase 1/2: GPAM (134046098), 134054621; glycerol-3-phosphate O-acyltransferase 3/4: 134044071, 134044608, GPAT4 (134054680).
CDP-glycerol => sn-Glycerol 3-phosphate. CDP-glycerol + H2O <=> CMP + sn-Glycerol 3-phosphate (R00855, EC 3.6.1.16). Catalysed by manganese-dependent ADP-ribose/CDP-alcohol diphosphatase: ADPRM (134051968).
Phosphatidylcholine => Phosphatidylserine. Phosphatidylcholine + L-Serine <=> Phosphatidylserine + Choline (R07377). Catalysed by phosphatidylserine synthase 1: PTDSS1 (134042677).
Phosphatidylserine => 2-Acyl-sn-glycero-3-phosphoserine. Phosphatidylserine + H2O <=> 2-Acyl-sn-glycero-3-phosphoserine + Fatty acid (R04034, EC 3.1.1.111). Catalysed by phosphatidylserine sn-1 acylhydrolase: PLA1A (134058270).
2-Acyl-sn-glycero-3-phosphocholine => sn-Glycero-3-phosphocholine. 2-Acyl-sn-glycero-3-phosphocholine + H2O <=> sn-Glycero-3-phosphocholine + Fatty acid (R02747, EC 3.1.1.5). Catalysed by lysophospholipase II: LYPLA2 (134053887); phospholipase B1, membrane-associated: PLB1; lysophospholipid hydrolase: PNPLA7, PNPLA6.
Phosphatidylethanolamine => Phosphatidate. Phosphatidylethanolamine + H2O <=> Ethanolamine + Phosphatidate (R02051, EC 3.1.4.4). Catalysed by phospholipase D1/2: PLD1; phospholipase D3/4: PLD4, PLD3.
Phosphatidylethanolamine => Ethanolamine phosphate + 1,2-Diacyl-sn-glycerol. Phosphatidylethanolamine + H2O <=> 1,2-Diacyl-sn-glycerol + Ethanolamine phosphate (R02052, EC 3.1.4.62). Catalysed by sphingomyelin synthase / ceramide phosphoethanolamine synthase / phosphatidylethanolamine phospholipase C: SGMS2 (134044536), SGMS1 (134046336); ceramide phosphoethanolamine synthase / phosphatidylethanolamine phospholipase C: SAMD8 (134046221).
Ethanolamine phosphate => Acetaldehyde. Ethanolamine phosphate + H2O <=> Acetaldehyde + Ammonia + Orthophosphate (R00748, EC 4.2.3.2). Catalysed by ethanolamine-phosphate phospho-lyase: ETNPPL (134044530).
Ethanolamine phosphate => Ethanolamine. Ethanolamine phosphate + H2O <=> Ethanolamine + Orthophosphate (R06870, EC 3.1.3.75). Catalysed by phosphoethanolamine/phosphocholine phosphatase: PHOSPHO1.
Phosphatidylethanolamine => 1-Acyl-sn-glycero-3-phosphoethanolamine. Phosphatidylethanolamine + H2O <=> 1-Acyl-sn-glycero-3-phosphoethanolamine + Fatty acid (R02053, EC 3.1.1.4). Catalysed by secretory phospholipase A2: PLA2G12A, PLA2G12B, PLA2G10, PLA2G3, PLA2G1B, 134052767, 134052986, 134056077; phospholipase B1, membrane-associated: PLB1; cytosolic phospholipase A2: PLA2G4F, 134044908, 134045511, 134045512, 134045545, 134045792, PLA2G4A; calcium-independent phospholipase A2: PLA2G6.
1-Acyl-sn-glycero-3-phosphoethanolamine => sn-Glycero-3-phosphoethanolamine. 1-Acyl-sn-glycero-3-phosphoethanolamine + H2O <=> Fatty acid + sn-Glycero-3-phosphoethanolamine (R03416, EC 3.1.1.5). Catalysed by phospholipase B1, membrane-associated: PLB1; lysophospholipid hydrolase: PNPLA7, PNPLA6.
sn-Glycero-3-phosphoethanolamine => Ethanolamine + sn-Glycerol 3-phosphate. sn-Glycero-3-phosphoethanolamine + H2O <=> Ethanolamine + sn-Glycerol 3-phosphate (R01470, EC 3.1.4.2). Catalysed by glycerophosphocholine phosphodiesterase GPCPD1: GPCPD1; glycerophosphocholine phosphodiesterase: GDPD5.
1-Acyl-sn-glycero-3-phosphoethanolamine => Phosphatidylethanolamine. Phosphatidylethanolamine + CoA <=> 1-Acyl-sn-glycero-3-phosphoethanolamine + Acyl-CoA (R04480, EC 2.3.1.23). Catalysed by lysophospholipid acyltransferase 5: LPCAT3; lysophospholipid acyltransferase 1/2: MBOAT2, MBOAT1.
2-Acyl-sn-glycero-3-phosphoethanolamine => sn-Glycero-3-phosphoethanolamine. 2-Acyl-sn-glycero-3-phosphoethanolamine + H2O <=> Fatty acid + sn-Glycero-3-phosphoethanolamine (R03417, EC 3.1.1.5). Catalysed by lysophospholipase II: LYPLA2; phospholipase B1, membrane-associated: PLB1; lysophospholipid hydrolase: PNPLA7, PNPLA6.
Phosphatidylethanolamine => Phosphatidylserine. Phosphatidylethanolamine + L-Serine <=> Phosphatidylserine + Ethanolamine (R07376, EC 2.7.8.29). Catalysed by phosphatidylserine synthase 2: PTDSS2 (134045326).
CDP-diacylglycerol => Phosphatidylglycerophosphate. CDP-diacylglycerol + sn-Glycerol 3-phosphate <=> CMP + Phosphatidylglycerophosphate (R01801, EC 2.7.8.5). Catalysed by CDP-diacylglycerol---glycerol-3-phosphate 3-phosphatidyltransferase: PGS1 (134052134).
CDP-diacylglycerol + Phosphatidylglycerol => Cardiolipin. Phosphatidylglycerol + CDP-diacylglycerol <=> Cardiolipin + CMP (R02030, EC 2.7.8.41). Catalysed by cardiolipin synthase (CMP-forming): CRLS1 (134042297).
Monolysocardiolipin => Cardiolipin. Acyl-CoA + Monolysocardiolipin <=> CoA + Cardiolipin (R09037, EC 2.3.1.-). Catalysed by monolysocardiolipin acyltransferase: TAFAZZIN (134055655); lysocardiolipin and lysophospholipid acyltransferase: LCLAT1.
1-Acylglycerophosphoinositol => 1-Phosphatidyl-D-myo-inositol. Acyl-CoA + 1-Acylglycerophosphoinositol <=> CoA + 1-Phosphatidyl-D-myo-inositol (R09034, EC 2.3.1.-). Catalysed by lysocardiolipin and lysophospholipid acyltransferase: LCLAT1; lysophospholipid acyltransferase 7: MBOAT7 (134056043); lysophosphatidic acid acyltransferase / lysophosphatidylinositol acyltransferase: AGPAT4, AGPAT3.
1-Acyl-sn-glycero-3-phosphoserine => Phosphatidylserine. Acyl-CoA + 1-Acyl-sn-glycero-3-phosphoserine <=> CoA + Phosphatidylserine (R09035, EC 2.3.1.-). Catalysed by lysophospholipid acyltransferase 5: LPCAT3; lysophospholipid acyltransferase 1/2: MBOAT2, MBOAT1.
1-Acyl-sn-glycero-3-phosphoglycerol => Phosphatidylglycerol. Acyl-CoA + 1-Acyl-sn-glycero-3-phosphoglycerol <=> CoA + Phosphatidylglycerol (R09036, EC 2.3.1.-). Catalysed by lysophosphatidylcholine acyltransferase / lyso-PAF acetyltransferase: LPCAT2, LPCAT1; lysocardiolipin and lysophospholipid acyltransferase: LCLAT1; lysophosphatidylglycerol acyltransferase 1: LPGAT1 (134042160).

## Modules complete in this genome
Phosphatidylcholine (PC) biosynthesis, choline => PC (M00090)
Phosphatidylcholine (PC) biosynthesis, PE => PC (M00091)
Phosphatidylethanolamine (PE) biosynthesis, ethanolamine => PE (M00092)
